Path2Models BMID000000141715: Terpenoid backbone biosynthesis
Organism: Caldicellulosiruptor owensensis (strain ATCC 700167 / DSM 13100 / OL)
15 reactions and 17 genes.
The model assigns no subsystems; reactions are grouped by the KEGG pathway of their KEGG reaction, so a group may be only a fragment of its pathway. Arrows are two-way because the pipeline did not curate directions.

- H(+) + pyruvate + D-glyceraldehyde 3-phosphate ⇌ CO(2) + 1-deoxy-D-xylulose 5-phosphate(2-) in the intracellular. 1-Deoxy-D-xylulose-5-phosphate pyruvate-lyase (carboxylating) (EC 2.2.1.7), encoded by Calow_1079 or MetaCyc_GHVV_1097_MONOMER.
- H(+) + NADPH + 1-deoxy-D-xylulose 5-phosphate(2-) ⇌ 2-C-methyl-D-erythritol 4-phosphate(2-) + NADP(+) in the intracellular. 1-Deoxy-D-xylulose-5-phosphate isomeroreductase (EC 1.1.1.267), encoded by Calow_1555 or MetaCyc_GHVV_1592_MONOMER.
- H(+) + diphosphate(3-) + 4-CDP-2-C-methyl-D-erythritol(2-) ⇌ H(+) + 2-C-methyl-D-erythritol 4-phosphate(2-) + CTP(3-) in the intracellular. CTP: 2-C-Methyl-D-erythritol 4-phosphate cytidylyltransferase (EC 2.7.7.60), encoded by Calow_1297 or MetaCyc_GHVV_1321_MONOMER.
- Dimethylallyl diphosphate + H2O + NADP(+) ⇌ H(+) + NADPH + 1-hydroxy-2-methyl-2-(E)-butenyl 4-diphosphate in the intracellular. dimethyallyl diphosphate:NADP+ oxidoreductase (EC 1.17.1.2), encoded by Calow_1118 or MetaCyc_GHVV_1136_MONOMER.
- H(+) + 2-C-methyl-D-erythritol 2,4-cyclic diphosphate(2-) + 2 reduced ferredoxin ⇌ 2 oxidized ferredoxin + H2O + 1-hydroxy-2-methyl-2-(E)-butenyl 4-diphosphate in the intracellular. (E)-4-hydroxy-3-methylbut-2-en-1-yl-diphosphate:oxidized ferredoxin oxidoreductase (hydrating) (EC 1.17.7.1), encoded by Calow_1553 or MetaCyc_GHVV_1590_MONOMER.
- Dimethylallyl diphosphate + H2O + NAD(+) ⇌ H(+) + NADH(2-) + 1-hydroxy-2-methyl-2-(E)-butenyl 4-diphosphate in the intracellular. R08210 (EC 1.17.1.2), encoded by Calow_1118.
- H2O + NADP(+) + Isopentenyl diphosphate ⇌ H(+) + NADPH + 1-hydroxy-2-methyl-2-(E)-butenyl 4-diphosphate in the intracellular. isopentenyl-diphosphate:NAD(P)+ oxidoreductase (EC 1.17.1.2), encoded by Calow_1118 or MetaCyc_GHVV_1136_MONOMER.
- H2O + NAD(+) + Isopentenyl diphosphate ⇌ H(+) + NADH(2-) + 1-hydroxy-2-methyl-2-(E)-butenyl 4-diphosphate in the intracellular. isopentenyl-diphosphate:NAD+ oxidoreductase (EC 1.17.1.2), encoded by Calow_1118.
- H(+) + 4-CDP-2-C-methyl-D-erythritol 2-phosphate + ADP ⇌ 4-CDP-2-C-methyl-D-erythritol(2-) + ATP in the intracellular. ATP:4-(Cytidine 5'-diphospho)-2-C-methyl-D-erythritol 2-phosphotransferase (EC 2.7.1.148), encoded by Calow_1313 or MetaCyc_GHVV_1339_MONOMER.
- 4-CDP-2-C-methyl-D-erythritol 2-phosphate ⇌ 2-C-methyl-D-erythritol 2,4-cyclic diphosphate(2-) + CMP in the intracellular. 2-Phospho-4-(cytidine 5'-diphospho)-2-C-methyl-D-erythritol CMP-lyase (cyclizing) (EC 4.6.1.12), encoded by Calow_0950 or MetaCyc_GHVV_968_MONOMER.
- Dimethylallyl diphosphate ⇌ Isopentenyl diphosphate in the intracellular. Isopentenyl-diphosphate delta3-delta2-isomerase (EC 5.3.3.2), no gene assigned.
- Dimethylallyl diphosphate + Isopentenyl diphosphate ⇌ Geranyl diphosphate + diphosphate(3-) in the intracellular. GPPSYN-RXN (EC 2.5.1.1, 2.5.1.10, 2.5.1.29), encoded by Calow_0788.
- Geranyl diphosphate + Isopentenyl diphosphate ⇌ diphosphate(3-) + Farnesyl diphosphate in the intracellular. Geranyl-diphosphate:isopentenyl-diphosphate geranyltrans-transferase (EC 2.5.1.1, 2.5.1.10, 2.5.1.29), encoded by Calow_0788.
- Farnesyl diphosphate + 8 Isopentenyl diphosphate ⇌ 8 diphosphate(3-) + Undecaprenyl diphosphate in the intracellular. (2E,6E)-farnesyl-diphosphate:isopentenyl-diphosphate cistransferase (adding 8 isopentenyl units) (EC 2.5.1.31), encoded by Calow_1557 or MetaCyc_GHVV_1594_MONOMER.
- Farnesyl diphosphate + Isopentenyl diphosphate ⇌ diphosphate(3-) + Geranylgeranyl diphosphate in the intracellular. trans,trans-Farnesyl-diphosphate:isopentenyl-diphosphate farnesyltranstransferase (EC 2.5.1.29), encoded by Calow_0788.